Organism: Solanum tuberosum
Source: MapMan bin assignment (Mercator4 v7, UniTato)

Genes assigned to this bin (2):
- Soltu.DM.06G004000
- Soltu.DM.07G027100

MapMan bin: Solute transport > carrier-mediated transport > ZIP-type metal cation transporter activities > subclass-X2 metal cation transporter *(ZIP2/11)
Identifier: 24.2.11.2
Parent bin: Solute transport > carrier-mediated transport > ZIP-type metal cation transporter activities
